NAD metabolism in Clostridium spiroforme DSM 1552
Subsystem of AGORA2 Clostridium spiroforme DSM 1552, a genome-scale metabolic model of Clostridium spiroforme DSM 1552, version 2.01. It holds 17 reactions and 12 genes.

1. L-aspartate oxidase (ASPO1), EC 1.4.3.16
   L-aspartate + H2O + O2 => Hydrogen peroxide + Ammonium + Oxaloacetate  (cytosol)
   Genes: 428126.7.peg.1480

2. L-aspartate oxidase (ASPO2), EC 1.4.3.16
   L-aspartate + NAD+ => 2 H+ + Iminoaspartate + NADH  (cytosol)
   Genes: 428126.7.peg.1480

3. quinolinate synthase (QULNS), EC 4.1.99.-
   Dihydroxyacetone phosphate + Iminoaspartate => 2 H2O + phosphate + quinolinate(2-)  (cytosol)
   Genes: 428126.7.1479.peg

4. Nicotinate-Nucleotide Diphosphorylase (Carboxylating) (NNDPR), EC 2.4.2.19
   2 H+ + 5-Phospho-alpha-D-ribose 1-diphosphate + quinolinate(2-) => CO2 + Nicotinate D-ribonucleotide + Diphosphate  (cytosol)
   Genes: 428126.7.1481.peg

5. Nicotinate-Nucleotide Adenylyltransferase (NNATr), EC 2.7.7.1, 2.7.7.18
   ATP + H+ + Nicotinate D-ribonucleotide => Deamino-NAD+ + Diphosphate  (cytosol)
   Genes: 428126.7.1127_4.peg

6. NAD synthase (nh3) (NADS1), EC 6.3.1.5, 6.3.5.1
   ATP + Deamino-NAD+ + Ammonium => AMP + H+ + NAD+ + Diphosphate  (cytosol)
   Genes: 428126.7.938.peg

7. NAD Synthase (Glutamine-Hydrolysing) (NADS2), EC 6.3.5.1
   ATP + Deamino-NAD+ + L-glutamine + H2O => AMP + L-glutamate + H+ + NAD+ + Diphosphate  (cytosol)
   Genes: 428126.7.peg.938

8. Nicotinamide-D-Ribonucleotide Amidohydrolase (r0527), EC 3.5.1.42
   H2O + NMN <=> Ammonium + Nicotinate D-ribonucleotide  (cytosol)
   Genes: 428126.7.peg.1127

9. L-aspartate oxidase (ASPO6), EC 1.4.3.16
   L-aspartate + O2 => Hydrogen peroxide + H+ + Iminoaspartate  (cytosol)
   Genes: 428126.7.1480.peg

10. L-aspartate oxidase (ASPO7), EC 1.4.3.16
   L-aspartate + FMN => Reduced FMN + H+ + Iminoaspartate  (cytosol)
   Genes: 428126.7.peg.1480

11. NAD Kinase (NADK), EC 2.7.1.23
   ATP + NAD+ => ADP + H+ + NADP+  (cytosol)
   Genes: 428126.7.peg.331

12. NAD kinase (dTTP) (NADK2), EC 2.7.1.23
   dTTP + NAD+ => dTDP + H+ + NADP+  (cytosol)
   Genes: 428126.7.peg.331

13. nicotinamide-nucleotide adenylyltransferase (NMNAT), EC 2.7.7.1, 2.7.7.18
   ATP + H+ + NMN => NAD+ + Diphosphate  (cytosol)
   Genes: 428126.7.peg.1127

14. Purine-Nucleoside Phosphorylase (PNP), EC 2.4.2.-, 2.4.2.1
   phosphate + N-Ribosylnicotinamide <=> H+ + Nicotinamide + alpha-D-Ribose 1-phosphate  (cytosol)
   Genes: 428126.7.peg.833

15. nicotinamidase (NNAM), EC 3.5.1.19
   H2O + Nicotinamide => Nicotinate + Ammonium  (cytosol)
   Genes: 428126.7.peg.1229

16. NAPRTase (NAPRT), EC 2.4.2.11
   H+ + Nicotinate + 5-Phospho-alpha-D-ribose 1-diphosphate => Nicotinate D-ribonucleotide + Diphosphate  (cytosol)
   Genes: 428126.7.peg.175

17. nucleotide phosphatase (NP1_r), EC 2.4.2.1
   H+ + Nicotinate + alpha-D-Ribose 1-phosphate <=> Nicotinate D-ribonucleoside + phosphate  (cytosol)
   Genes: 428126.7.peg.833